# Cytoskeleton organisation > nuclear dynamics > nuclear shape determination > CRWN-interacting protein (KAKU4)

Organism: Lupinus albus
Source: MapMan bin assignment (PLAZA 5.0)

Genes assigned to this bin (2):
- Lalb_Chr11g0064111
- Lalb_Chr23g0269061

Identifier: 20.4.3.2
Parent bin: Cytoskeleton organisation > nuclear dynamics > nuclear shape determination
